Isopentenyl diphosphate biosynthesis via mevalonate pathway in Oceanobacillus arenosus

Class: Isoprenoid biosynthesis. Proteins placed by automatic annotation (unreviewed entries).

Other members. Genes: CWR48_17680 (A0A3D8PIV5), mvk (CWR48_17670, A0A3D8PLA5)
